# Bacterial chemotaxis - Hypericibacter terrae
KEGG pathway htq02030
Organism: Hypericibacter terrae (Prokaryotes > Bacteria > Alphaproteobacteria > Hypericibacter)
Projected from a reference pathway through KEGG orthologs, so not all of it need apply to this organism.
Class: Cellular Processes > Cell motility

Chemotaxis is the process by which cells sense chemical gradients in their environment and then move towards more favorable conditions. In chemotaxis, events at the receptors control autophosphorylation of the CheA histidine kinase, and the phosphohistidine is the substrate for the response regulator CheY, which catalyzes the transfer of the phosphoryl group to a conserved aspartate. The resulting CheY-P can interact with the switch mechanism in the motor. This interaction causes a change in behavior, such as in direction or speed of rotation of flagella.

Interactions and regulation (reference wiring, genes placed by orthology):
- FRZ44_36090 [cheA] activates FRZ44_35470 [cheY] group (FRZ44_35470 [cheY], FRZ44_36070 [cheY], FRZ44_33830 [cheY], FRZ44_45190 [cheY]) and cheB1/FRZ44_28810 [cheBR] by phosphorylation.
- cheB1/FRZ44_28810 [cheBR] activates and inhibits FRZ44_43200 [mcp] group (FRZ44_43200 [mcp], FRZ44_12960 [mcp], FRZ44_36590 [mcp], FRZ44_36860 [mcp], FRZ44_37770 [mcp], FRZ44_53110 [mcp]) by demethylation.
- FRZ44_43200 [mcp] group activates the complex of FRZ44_36080 [cheW] + FRZ44_36090 [cheA].
- FRZ44_35470 [cheY] group acts indirectly on the complex of FRZ44_35880 [fliN] + FRZ44_35500 [fliM] + FRZ44_35860 [fliG].
- The complex of FRZ44_35880 [fliN] + FRZ44_35500 [fliM] + FRZ44_35860 [fliG] acts indirectly on the complex of FRZ44_30150 [motA]/FRZ44_35890 [motA] + FRZ44_30160 [motB]/FRZ44_41450 [motB].
- FRZ44_36050 [cheR]/FRZ44_28810 [cheBR] activates and inhibits FRZ44_43200 [mcp] group by methylation.
- FRZ44_35460 [cheZ] inhibits FRZ44_35470 [cheY] group by dephosphorylation.
- FRZ44_35880 [fliN] inhibits FRZ44_35470 [cheY] group by dephosphorylation.
- D-Ribose activates rbsB group (rbsB, FRZ44_30090 [rbsB], FRZ44_36790 [rbsB], FRZ44_40600 [rbsB], FRZ44_43360 [rbsB], FRZ44_05570 [rbsB], FRZ44_05930 [rbsB], FRZ44_19100 [rbsB], FRZ44_30550 [rbsB]).
- Dipeptide activates FRZ44_11060 [dppA].

Genes:
- FRZ44_43200: hypothetical protein [K03406]
- FRZ44_12960: hypothetical protein [K03406]
- FRZ44_36590: chemotaxis protein [K03406]
- FRZ44_36860: hypothetical protein [K03406]
- FRZ44_37770: hypothetical protein [K03406]
- FRZ44_53110: chemotaxis protein [K03406]
- FRZ44_30090: sugar ABC transporter substrate-binding protein [K10439]
- FRZ44_36790: sugar ABC transporter substrate-binding protein [K10439]
- FRZ44_40600: ABC transporter substrate-binding protein [K10439]
- FRZ44_43360: sugar ABC transporter substrate-binding protein [K10439]
- FRZ44_05570: hypothetical protein [K10439]
- FRZ44_05930: ABC transporter substrate-binding protein [K10439]
- FRZ44_19100: sugar ABC transporter substrate-binding protein [K10439]
- rbsB (FRZ44_43900): ABC transporter substrate-binding protein [K10439]
- FRZ44_30550: hypothetical protein [K10439]
- FRZ44_11060: ABC transporter substrate-binding protein [K12368]
- FRZ44_36090: ATPase [K03407; EC 2.7.13.3]
- FRZ44_36080: chemotaxis protein CheW [K03408]
- FRZ44_35470: response regulator [K03413]
- FRZ44_36070: response regulator [K03413]
- FRZ44_33830: response regulator [K03413]
- FRZ44_45190: response regulator [K03413]
- FRZ44_35460: hypothetical protein [K03414]
- cheB1 (FRZ44_36060): chemotaxis response regulator protein-glutamate methylesterase 1 [K03412; EC 3.1.1.61, 3.5.1.44]
- FRZ44_28810: protein-glutamate methylesterase [K13924; EC 2.1.1.80, 3.1.1.61]
- FRZ44_36050: chemotaxis protein CheR [K00575; EC 2.1.1.80]
- FRZ44_35860: flagellar motor switch protein FliG [K02410]
- FRZ44_35500: flagellar motor switch protein FliM [K02416]
- FRZ44_35880: flagellar motor switch protein FliN [K02417]
- FRZ44_30150: flagellar motor stator protein MotA [K02556]
- FRZ44_35890: flagellar motor protein MotA [K02556]
- FRZ44_30160: membrane protein [K02557]
- FRZ44_41450: flagellar motor protein MotB [K02557]
